Organism: Hordeum vulgare
Source: MapMan bin assignment (PLAZA 5.0)

Genes assigned to this bin (1):
- Horvu_MOREX_6H01G067000

MapMan bin: Protein homeostasis > proteolysis > metallopeptidase activities > carboxypeptidase activities > M14-class carboxypeptidase
Identifier: 19.4.5.7.1
Parent bin: Protein homeostasis > proteolysis > metallopeptidase activities > carboxypeptidase activities
